Pyridoxine 5'-phosphate biosynthesis in Alkalimonas amylolytica

Class: Cofactor biosynthesis. Proteins placed by automatic annotation (unreviewed entries).

Sub-pathway: pyridoxine 5'-phosphate from D-erythrose 4-phosphate
Step 2 of 5: 4-phosphoerythronate dehydrogenase (EC 1.1.1.290). Genes: pdxB (SAMN04488051_10947, A0A1H4F6R3)
  4-phospho-D-erythronate + NAD(+) = (R)-3-hydroxy-2-oxo-4-phosphooxybutanoate + NADH + H(+) [RHEA:18829]
Step 3 of 5: phosphoserine transaminase (EC 2.6.1.52). Genes: serC (SAMN04488051_11223, A0A1H4FQC5)
  O-phospho-L-serine + 2-oxoglutarate = 3-phosphooxypyruvate + L-glutamate [RHEA:14329]
  4-(phosphooxy)-L-threonine + 2-oxoglutarate = (R)-3-hydroxy-2-oxo-4-phosphooxybutanoate + L-glutamate [RHEA:16573]
Step 4 of 5: 4-hydroxythreonine-4-phosphate dehydrogenase (EC 1.1.1.262). Genes: pdxA (SAMN04488051_101439, A0A1H3XZF3)
  4-(phosphooxy)-L-threonine + NAD(+) = 3-amino-2-oxopropyl phosphate + CO2 + NADH [RHEA:32275]
Step 5 of 5: pyridoxine 5'-phosphate synthase (EC 2.6.99.2). Genes: pdxJ (SAMN04488051_106195, A0A1H4E3B3)
  3-amino-2-oxopropyl phosphate + 1-deoxy-D-xylulose 5-phosphate = pyridoxine 5'-phosphate + phosphate + 2 H2O + H(+) [RHEA:15265]
